Pathway: Inositol phosphate metabolism - Mycobacterium xenopi
KEGG pathway mxe00562
Organism: Mycobacterium xenopi (Prokaryotes > Bacteria > Actinomycetota > Mycobacterium)
Projected from a reference pathway through KEGG orthologs, so not all of it need apply to this organism.
Class: Metabolism > Carbohydrate metabolism

Reactions
  1D-myo-Inositol 3-phosphate => myo-Inositol. 1D-myo-Inositol 3-phosphate + H2O <=> myo-Inositol + Orthophosphate (R01187, EC 3.1.3.25). Catalysed by myo-inositol-1(or 4)-monophosphatase: impA (MYXE_27640), suhB (MYXE_31190).
  Inositol 1-phosphate => myo-Inositol. Inositol 1-phosphate + H2O <=> myo-Inositol + Orthophosphate (R01185, EC 3.1.3.25). Catalysed by myo-inositol-1(or 4)-monophosphatase: impA, suhB.
  3-Oxopropanoate => Acetyl-CoA. 3-Oxopropanoate + CoA + NAD+ <=> Acetyl-CoA + CO2 + NADH + H+ (R00705, EC 1.2.1.18, 1.2.1.27). Catalysed by malonate-semialdehyde dehydrogenase (acetylating) / methylmalonate-semialdehyde dehydrogenase: mmsA (MYXE_39230).
  3-Oxopropanoate => Acetyl-CoA. 3-Oxopropanoate + CoA + NADP+ <=> Acetyl-CoA + CO2 + NADPH + H+ (R00706, EC 1.2.1.18). Catalysed by malonate-semialdehyde dehydrogenase (acetylating) / methylmalonate-semialdehyde dehydrogenase: mmsA.
  Glycerone phosphate => D-Glyceraldehyde 3-phosphate. D-Glyceraldehyde 3-phosphate <=> Glycerone phosphate (R01015, EC 5.3.1.1). Catalysed by triosephosphate isomerase (TIM): tpiA (MYXE_28890).
  myo-Inositol 4-phosphate => myo-Inositol. myo-Inositol 4-phosphate + H2O <=> myo-Inositol + Orthophosphate (R01186, EC 3.1.3.25). Catalysed by myo-inositol-1(or 4)-monophosphatase: impA, suhB.
  D-Glucose 6-phosphate <=> 1D-myo-Inositol 3-phosphate (R07324, EC 5.5.1.4). Catalysed by myo-inositol-1-phosphate synthase: MYXE_48670.

Other genes on the map
  sapM (MYXE_37810): acid phosphatase [K21302; EC 3.1.3.64]
